L-leucine biosynthesis in Clostridium sartagoforme AAU1

Class: Amino-acid biosynthesis. Proteins placed by automatic annotation (unreviewed entries).

Sub-pathway: L-leucine from 3-methyl-2-oxobutanoate
Step 1 of 4: 2-isopropylmalate synthase (EC 2.3.3.13). Genes: leuA (A500_08756, R9CA92)
  3-methyl-2-oxobutanoate + acetyl-CoA + H2O = (2S)-2-isopropylmalate + CoA + H(+) [RHEA:21524]
Step 2 of 4: 3-isopropylmalate dehydratase (EC 4.2.1.33). Genes: leuD (A500_01585, R9CFB5), leuC (A500_01590, R9CG85)
  (2R,3S)-3-isopropylmalate = (2S)-2-isopropylmalate [RHEA:32287]
Step 3 of 4: 3-isopropylmalate dehydrogenase (EC 1.1.1.85). Genes: leuB (A500_01580, R9CFI8)
  (2R,3S)-3-isopropylmalate + NAD(+) = 4-methyl-2-oxopentanoate + CO2 + NADH [RHEA:32271]
Step 4 of 4: branched-chain-amino-acid transaminase (EC 2.6.1.42). Genes: A500_15155 (R9C0Z7)
  L-valine + 2-oxoglutarate = 3-methyl-2-oxobutanoate + L-glutamate [RHEA:24813]
  L-leucine + 2-oxoglutarate = 4-methyl-2-oxopentanoate + L-glutamate [RHEA:18321]
  L-isoleucine + 2-oxoglutarate = (S)-3-methyl-2-oxopentanoate + L-glutamate [RHEA:24801]
